Lipoprotein biosynthesis (diacylglyceryl transfer) in Halobacillus locisalis

Class: Protein modification. Proteins placed by automatic annotation (unreviewed entries).

Member: phosphatidylglycerol--prolipoprotein diacylglyceryl transferase (EC 2.5.1.145). Genes: lgt (H0266_11965, A0A838CUM4)
  L-cysteinyl-[prolipoprotein] + a 1,2-diacyl-sn-glycero-3-phospho-(1'-sn-glycerol) = an S-1,2-diacyl-sn-glyceryl-L-cysteinyl-[prolipoprotein] + sn-glycerol 1-phosphate + H(+) [RHEA:56712]
